Glycine, serine, alanine, and threonine metabolism in Thermovenabulum gondwanense R270
Subsystem of EMBL GEMs Thermovenabulum gondwanense R270, a genome-scale metabolic model of Thermovenabulum gondwanense R270. It holds 3 reactions and 3 genes.
The model file names no subsystems; reactions are grouped by the subsystem or pathway that their identifiers have in BiGG, VMH, KEGG or MetaCyc, so a group may be only a fragment of its pathway.

reaction | equation | compartment | EC | gene rule | PMID
HSDx | L-Homoserine + NAD+ <=> L-Aspartate 4-semialdehyde + H+ + NADH | cytosol | 1.1.1.3 | WP_083947351.1 | -
L-allo-Threonine Aldolase | L-Allo-threonine => Acetaldehyde + Glycine | cytosol | 4.1.2.5 | WP_068748976.1 | -
Threonine aldolase | L-Threonine => Acetaldehyde + Glycine | cytosol | 4.1.2.5 | WP_068748778.1 or WP_068748976.1 | -